Araha.6714s0002 targets
Arabidopsis halleri, PlantRegMap

Method: promoter scan with the factor's binding motif, no further support

Genes with the motif in their promoter (81):
Araha.0299s0015, Araha.0310s0009, Araha.0620s0007, Araha.0643s0002, Araha.0863s0006, Araha.1071s0001, Araha.11061s0001, Araha.11325s0009, Araha.11348s0002, Araha.11754s0001, Araha.11756s0214, Araha.12093s0003, Araha.12776s0013, Araha.1325s0010, Araha.13360s0002, Araha.13406s0006, Araha.13644s0003, Araha.14084s0002, Araha.1514s0006, Araha.15617s0002, Araha.16118s0007, Araha.16804s0020, Araha.16804s0021, Araha.1682s0006, Araha.18274s0001,
Araha.19287s0002, Araha.19790s0003, Araha.20697s0003, Araha.2117s0011, Araha.2152s0046, Araha.21617s0005, Araha.2167s0006, Araha.21704s0002, Araha.2214s0010, Araha.2258s0003, Araha.23046s0002, Araha.2389s0004, Araha.24237s0008, Araha.2596s0002, Araha.2699s0004, Araha.28457s0002, Araha.28926s0004, Araha.28943s0011, Araha.2901s0004, Araha.29268s0001, Araha.2935s0003, Araha.29831s0002, Araha.30686s0001, Araha.30814s0002, Araha.3093s0032,
Araha.31534s0001, Araha.3205s0010, Araha.33610s0001, Araha.3367s0003, Araha.33745s0001, Araha.33965s0002, Araha.37634s0001, Araha.40385s0001, Araha.4185s0003, Araha.4280s0009, Araha.43546s0002, Araha.4425s0023, Araha.4507s0011, Araha.45976s0002, Araha.4685s0007, Araha.4706s0006, Araha.48317s0001, Araha.5040s0001, Araha.52607s0003, Araha.5348s0004, Araha.6120s0006, Araha.6667s0001, Araha.6793s0005, Araha.6970s0003, Araha.6970s0006,
Araha.7223s0006, Araha.72491s0001, Araha.7283s0013, Araha.7575s0009, Araha.8038s0001, Araha.8266s0004
